Central Metabolism in Paenibacillus mucilaginosus 3016
Subsystem of EMBL GEMs Paenibacillus mucilaginosus 3016, a genome-scale metabolic model of Paenibacillus mucilaginosus 3016. It holds 4 reactions and 8 genes.
The model file names no subsystems; reactions are grouped by the subsystem or pathway that their identifiers have in BiGG, VMH, KEGG or MetaCyc, so a group may be only a fragment of its pathway.

1. Gamma-hydroxybutyrate dehydrogenase (NADPH) (GHBDHy), EC 1.1.1.-, 1.1.1.
   H+ + NADPH + Succinic semialdehyde ⇌ Gamma-hydroxybutyrate + NADP+  (cytosol)
   Genes: WP_013914430.1

2. Inositol 2-dehydrogenase (INS2D), EC 1.1.1.18
   Myo-Inositol + NAD+ → H+ + NADH + 2-Inosose  (cytosol)
   Genes: WP_013914667.1 or WP_014368762.1 or WP_014369514.1 or WP_014369954.1

3. 3-oxoacid CoA-transferase (Succinyl-CoA: acetoacetate) (OCOAT1), EC 2.8.3.5
   Acetoacetate + Succinyl-CoA → Acetoacetyl-CoA + Succinate  (cytosol)
   Genes: WP_014369959.1 and WP_014369961.1

4. Pyruvate,phosphate dikinase. (PPDK), EC 2.7.9.1
   ATP + Phosphate + Pyruvate → AMP + H+ + Phosphoenolpyruvate + Diphosphate  (cytosol)
   Genes: WP_014369118.1

Genes: WP_013914430.1, WP_013914667.1, WP_014368762.1, WP_014369514.1, WP_014369954.1, WP_014369959.1, WP_014369961.1, WP_014369118.1